Organism: Fusarium tricinctum. Proteins placed by automatic annotation (unreviewed entries).

Sub-pathway: UDP-alpha-D-glucuronate from UDP-alpha-D-glucose
Step 1 of 1: UDP-glucose 6-dehydrogenase (EC 1.1.1.22). Genes: BKA59DRAFT_399960 (A0A8K0W9F3)
  UDP-alpha-D-glucose + 2 NAD(+) + H2O = UDP-alpha-D-glucuronate + 2 NADH + 3 H(+) [RHEA:23596]

Pathway: UDP-alpha-D-glucuronate biosynthesis (nucleotide-sugar biosynthesis) in Fusarium tricinctum.
